One subsystem of KBase model GCF_000013705.1, a genome-scale metabolic model of Methylobacillus flagellatus KT: 10 reactions and 15 genes.
The model file names no subsystems; reactions are grouped by the subsystem or pathway that their identifiers have in BiGG, VMH, KEGG or MetaCyc, so a group may be only a fragment of its pathway.

1. L-Aspartic acid:oxygen oxidoreductase (deaminating), EC 1.4.3.16, 1.4.3.2
   H2O + O2 + L-Aspartate → NH3 + H2O2 + Oxaloacetate  (cytosol)
   Genes: MFLA_RS05120 and MFLA_RS04390

2. L-Aspartate:2-oxoglutarate aminotransferase, EC 2.6.1.1
   2-Oxoglutarate + L-Aspartate ⇌ L-Glutamate + Oxaloacetate  (cytosol)
   Genes: MFLA_RS02895 and MFLA_RS06745

3. L-glutamine:D-fructose-6-phosphate isomerase (deaminating), EC 2.6.1.16
   L-Glutamine + D-fructose-6-phosphate ⇌ L-Glutamate + D-Glucosamine phosphate  (cytosol)
   Genes: MFLA_RS13995

4. L-Glutamate:ammonia ligase (ADP-forming), EC 6.3.1.2
   ATP + NH3 + L-Glutamate → ADP + Phosphate + L-Glutamine + H+  (cytosol)
   Genes: MFLA_RS13060 and MFLA_RS12490 and MFLA_RS09490 and MFLA_RS02345

5. L-Glutamine amidohydrolase, EC 3.5.1.2, 3.5.1.38, 6.3.5.4
   H2O + L-Glutamine → NH3 + L-Glutamate  (cytosol)
   Genes: MFLA_RS09640

6. L-Glutamate:NADP+ oxidoreductase (deaminating), EC 1.4.1.3, 1.4.1.4
   H2O + NADP + L-Glutamate ⇌ NADPH + NH3 + 2-Oxoglutarate + H+  (cytosol)
   Genes: MFLA_RS06585

7. L-Glutamate:NADP+ oxidoreductase (transaminating), EC 1.4.1.13
   NADP + 2 L-Glutamate ⇌ NADPH + 2-Oxoglutarate + L-Glutamine + H+  (cytosol)
   Genes: MFLA_RS13955 and MFLA_RS02360

8. L-Citrulline:L-aspartate ligase (AMP-forming), EC 6.3.4.5
   ATP + L-Aspartate + Citrulline ⇌ PPi + AMP + 2 H+ + L-Argininosuccinate  (cytosol)
   Genes: MFLA_RS08745

9. 2-(Nomega-L-arginino)succinate arginine-lyase (fumarate-forming), EC 4.3.2.1
   L-Argininosuccinate ⇌ L-Arginine + Fumarate  (cytosol)
   Genes: MFLA_RS00185

10. L-Aspartate:ammonia ligase (AMP-forming), EC 6.3.1.1, 6.3.5.4
   ATP + NH3 + L-Aspartate → PPi + AMP + 2 H+ + L-Asparagine  (cytosol)

Genes: MFLA_RS05120, MFLA_RS04390, MFLA_RS00185, MFLA_RS13995, MFLA_RS13060, MFLA_RS12490, MFLA_RS09490, MFLA_RS02345, MFLA_RS09640, MFLA_RS06585, MFLA_RS02895, MFLA_RS06745, MFLA_RS08745, MFLA_RS13955, MFLA_RS02360

Subsystem: Alanine, aspartate and glutamate metabolism